Protein homeostasis > protein quality control > mitochondrial Hsp70 chaperone system
Gossypium hirsutum, MapMan bin assignment (PLAZA 5.0)

Identifier: 19.1.3
Parent bin: Protein homeostasis > protein quality control
Child terms with annotated genes: Protein homeostasis > protein quality control > mitochondrial Hsp70 chaperone system > chaperone (mtHsc70) (6); Protein homeostasis > protein quality control > mitochondrial Hsp70 chaperone system > co-chaperone (Hsp40) (5); Protein homeostasis > protein quality control > mitochondrial Hsp70 chaperone system > nucleotide exchange factor (MGE) (6)

Protein homeostasis > protein quality control > mitochondrial Hsp70 chaperone system > chaperone (mtHsc70) (6):
- Gohir.A11G208901
- Gohir.A12G017300
- Gohir.A12G017400
- Gohir.D11G214600
- Gohir.D12G018000
- Gohir.D12G018100

Protein homeostasis > protein quality control > mitochondrial Hsp70 chaperone system > co-chaperone (Hsp40) (5):
- Gohir.A06G032676
- Gohir.A08G053500
- Gohir.D06G033400
- Gohir.D08G063000
- Gohir.D12G015750

Protein homeostasis > protein quality control > mitochondrial Hsp70 chaperone system > nucleotide exchange factor (MGE) (6):
Gohir.D05G374700, Gohir.D01G070700, Gohir.A11G278100, Gohir.A04G011900, Gohir.A01G084300, Gohir.D11G288200
